Organism: Haloterrigena alkaliphila. Proteins placed by automatic annotation (unreviewed entries).

Sub-pathway: S-adenosyl-L-methionine from L-methionine
Step 1 of 1: methionine adenosyltransferase (EC 2.5.1.6). Genes: mat (J0X25_15035, A0A8A2VE95)
  L-methionine + ATP + H2O = S-adenosyl-L-methionine + phosphate + diphosphate [RHEA:21080]

Pathway: S-adenosyl-L-methionine biosynthesis (amino-acid biosynthesis) in Haloterrigena alkaliphila.
